Ether lipid metabolism - Microbacterium binotii
KEGG pathway mbin00565
Organism: Microbacterium binotii (Prokaryotes > Bacteria > Actinomycetota > Microbacterium)
Genes are placed on KEGG's reference pathway by orthology. The organism may not use every step.
Only part of this genome's gene assignments is listed here.
Class: Metabolism > Lipid metabolism

Reactions
O-1-Alk-1-enyl-2-acyl-sn-glycero-3-phosphoethanolamine => 1-Alkenyl-2-acylglycerol. O-1-Alk-1-enyl-2-acyl-sn-glycero-3-phosphoethanolamine + H2O <=> 1-Alkenyl-2-acylglycerol + Ethanolamine phosphate (R07381, EC 3.1.4.3). Catalysed by phospholipase C: LXM64_08320.
